(S)-allantoin degradation in Streptomyces marianii

Class: Nitrogen metabolism. Proteins placed by automatic annotation (unreviewed entries).

Sub-pathway: (S)-ureidoglycolate from allantoate (aminidohydrolase route)
Step 1 of 1: allantoicase (EC 3.5.3.4). Genes: alc (FEF34_06765, A0A5R9E1I0)
  allantoate + H2O = (S)-ureidoglycolate + urea [RHEA:11016]
